Porphyrin metabolism - Dickeya chrysanthemi
KEGG pathway dze00860
Organism: Dickeya chrysanthemi (Prokaryotes > Bacteria > Enterobacteria > Dickeya)
Genes are placed on KEGG's reference pathway by orthology. The organism may not use every step.
Only part of this genome's gene assignments is listed here.
Class: Metabolism > Metabolism of cofactors and vitamins

Porphyrins are a group of chemical compounds with the backbone ring structure consisting of four linked pyrrole units. Metal complexes of porphyrins, as well as those of corrinoids with the one-carbon shorter ring structure, play important biological roles. They include iron-containing heme, magnesium-containing chlorophyll, nickel-containing coenzyme F430 and cobalt-containing cobamide (such as vitamin B12 coenzyme) as shown in this map.

Reactions
  L-Glutamate => L-Glutamyl-tRNA(Glu). tRNA(Glu) + L-Glutamate + ATP <=> L-Glutamyl-tRNA(Glu) + Diphosphate + AMP (R05578, EC 6.1.1.17). Catalysed by glutamyl-tRNA synthetase: Dd1591_1055.
  5-Aminolevulinate => Porphobilinogen. 2 5-Aminolevulinate <=> Porphobilinogen + 2 H2O (R00036, EC 4.2.1.24). Catalysed by porphobilinogen synthase: Dd1591_3908.
  Uroporphyrinogen III => Coproporphyrinogen III. Uroporphyrinogen III <=> Coproporphyrinogen III + 4 CO2 (R03197, EC 4.1.1.37). Catalysed by uroporphyrinogen decarboxylase: Dd1591_3867.
  Uroporphyrinogen I => Coproporphyrinogen I. Uroporphyrinogen I <=> Coproporphyrinogen I + 4 CO2 (R04972, EC 4.1.1.37). Catalysed by uroporphyrinogen decarboxylase: Dd1591_3867.
  Fe2+ => Fe3+. Oxygen + 4 Fe2+ + 4 H+ <=> 4 Fe3+ + 2 H2O (R00078, EC 1.16.3.1). Catalysed by bacterioferritin: Dd1591_0321.
  Heme => Heme O. Heme + H2O + trans,trans-Farnesyl diphosphate <=> Heme O + Diphosphate (R07411, EC 2.5.1.141). Catalysed by heme o synthase: Dd1591_3077.

Modules complete in this genome
  Heme biosynthesis, plants and bacteria, glutamate => heme (M00121)
